Protoheme biosynthesis in Moraxella porci DSM 25326

Class: Porphyrin-containing compound metabolism. Proteins placed by automatic annotation (unreviewed entries).

Sub-pathway: protoheme from protoporphyrin-IX
Step 1 of 1: protoporphyrin ferrochelatase (EC 4.98.1.1); coproporphyrin ferrochelatase (EC 4.99.1.9). Genes: hemH (B0681_05610, A0A1T0CRJ8)
  heme b + 2 H(+) = protoporphyrin IX + Fe(2+) [RHEA:22584]
  Fe-coproporphyrin III + 2 H(+) = coproporphyrin III + Fe(2+) [RHEA:49572]
